One subsystem of 2792979.9 (emmamglass/bacterialvaginosis_interactions), a genome-scale metabolic model of Gardnerella swidsinskii: 4 reactions and 4 genes.
The model file names no subsystems; reactions are grouped by the subsystem or pathway that their identifiers have in BiGG, VMH, KEGG or MetaCyc, so a group may be only a fragment of its pathway.
Identifiers like gva:HMPREF0424_0607 are KEGG genes, often of other species, which seem to stand in for this genome's matching genes.

1. NTP:pyruvate O2-phosphotransferase, EC 2.7.1.40
   NTP + Pyruvate <-> NDP + Phosphoenolpyruvate + H+  (cytosol)
   Genes: gva:HMPREF0424_0607

2. Phosphoenolpyruvate Carboxylase, EC 4.1.1.31
   H2O + CO2 + Phosphoenolpyruvate <-> Phosphate + Oxaloacetate + H+  (cytosol)
   Genes: gva:HMPREF0424_0018

3. Glyoxalase Ii, EC 3.1.2.6
   (R)-S-Lactoylglutathione + H2O <-> GSH + D-Lactate + H+  (cytosol)
   Genes: hde:HDEF_2129

4. Pyruvate Formate Lyase, EC 2.3.1.54
   CoA + Pyruvate <-> Acetyl-CoA + Formate  (cytosol)
   Genes: gva:HMPREF0424_0886

Subsystem: Pyruvate metabolism